Alginate biosynthesis in Buttiauxella izardii

Class: Glycan biosynthesis. Proteins placed by automatic annotation (unreviewed entries).

Other members. Genes: D6029_14325 (A0A3A5JNK6)
